One subsystem of EMBL GEMs Anoxybacillus tepidamans PS2, a genome-scale metabolic model of Anoxybacillus tepidamans PS2: 59 reactions and 31 genes.
The model file names no subsystems; reactions are grouped by the subsystem or pathway that their identifiers have in BiGG, VMH, KEGG or MetaCyc, so a group may be only a fragment of its pathway.

reaction | equation | compartment | EC | gene rule | PMID
D-alanine-D-alanine ligase (reversible) | 2 D-Alanine + ATP ⇌ ADP + D-Alanyl-D-alanine + H+ + Phosphate | cytosol | 6.3.2.4 | WP_027410268.1 | -
UDP-N-acetylmuramoyl-L-alanyl-D-glutamyl-meso-2,6-diaminopimeloyl-D-alanyl-D-alanine synthetase | D-Alanyl-D-alanine + ATP + UDP-N-acetylmuramoyl-L-alanyl-D-gamma-glutamyl-meso-2,6-diaminopimelate → ADP + H+ + Phosphate + UDP-N-acetylmuramoyl-L-alanyl-D-glutamyl-meso-2,6-diaminopimeloyl-D-alanyl-D-alanine | cytosol | 6.3.2.10 | WP_027410267.1 | -
Phospho-N-acetylmuramoyl-pentapeptide-transferase (meso-2,6-diaminopimelate) | Undecaprenyl phosphate + UDP-N-acetylmuramoyl-L-alanyl-D-glutamyl-meso-2,6-diaminopimeloyl-D-alanyl-D-alanine → Undecaprenyl-diphospho-N-acetylmuramoyl-L-alanyl-D-glutamyl-meso-2,6-diaminopimeloyl-D-alanyl-D-alanine + UMP | cytosol | 2.7.8.13 | WP_027408227.1 | -
UDP-N-acetylglucosamine-N-acetylmuramyl-(pentapeptide)pyrophosphoryl-undecaprenol N-acetylglucosamine transferase | UDP-N-acetyl-D-glucosamine + Undecaprenyl-diphospho-N-acetylmuramoyl-L-alanyl-D-glutamyl-meso-2,6-diaminopimeloyl-D-alanyl-D-alanine → H+ + Undecaprenyl-diphospho-N-acetylmuramoyl-(N-acetylglucosamine)-L-ala-D-glu-meso-2,6-diaminopimeloyl-D-ala-D-ala + UDP | cytosol | 2.4.1.227 | WP_027410269.1 or WP_027410272.1 | -
PBP substrate translocator | Undecaprenyl-diphospho-N-acetylmuramoyl-(N-acetylglucosamine)-L-ala-D-glu-meso-2,6-diaminopimeloyl-D-ala-D-ala [cytosol] ⇌ Undecaprenyl-diphospho-N-acetylmuramoyl-(N-acetylglucosamine)-L-ala-D-glu-meso-2,6-diaminopimeloyl-D-ala-D-ala [extracellular space] | several | - | WP_027408222.1 | -
Murein polymerizing transglycosylase 2 (three linked units) | Two linked disacharide pentapeptide murein units (uncrosslinked, middle of chain) + Undecaprenyl-diphospho-N-acetylmuramoyl-(N-acetylglucosamine)-L-ala-D-glu-meso-2,6-diaminopimeloyl-D-ala-D-ala → H+ + Three linked disacharide pentapeptide murein units (uncrosslinked, middle of chain) + Undecaprenyl diphosphate | extracellular space | - | WP_027408533.1 | -
Murein crosslinking transpeptidase 1A:(A2pm->D-ala) (periplasm) | Three linked disacharide pentapeptide murein units (uncrosslinked, middle of chain) → 2 D-Alanine + Three disacharide linked murein units (pentapeptide crosslinked tetrapeptide (A2pm->D-ala) tetrapeptide corsslinked tetrapeptide (A2pm->D-ala)) (middle of chain) | extracellular space | - | WP_027408533.1 | -
Murein D,D-carboxypeptidase (murein5px4px4p) (periplasm) | H2O + Three disacharide linked murein units (pentapeptide crosslinked tetrapeptide (A2pm->D-ala) tetrapeptide corsslinked tetrapeptide (A2pm->D-ala)) (middle of chain) → D-Alanine + Three disacharide linked murein units (tetrapeptide crosslinked tetrapeptide (A2pm->D-ala) & tetrapeptide corsslinked tetrapeptide (A2pm->D-ala)) (middle of chain) | extracellular space | 3.4.16.4 | WP_027407671.1 | -
Undecaprenyl-diphosphatase (periplasm) | H2O + Undecaprenyl diphosphate → H+ + Phosphate + Undecaprenyl phosphate | extracellular space | - | WP_027407883.1 | -
Murein polymerizing transglycosylase | 2 Undecaprenyl-diphospho-N-acetylmuramoyl-(N-acetylglucosamine)-L-ala-D-glu-meso-2,6-diaminopimeloyl-D-ala-D-ala → 2 H+ + Two linked disacharide pentapeptide murein units (uncrosslinked, middle of chain) + 2 Undecaprenyl diphosphate | extracellular space | - | WP_027408533.1 | -
Murein crosslinking transpeptidase 1A:(A2pm->D-ala) (periplasm) | Two linked disacharide pentapeptide murein units (uncrosslinked, middle of chain) → D-Alanine + Two disacharide linked murein units, pentapeptide crosslinked tetrapeptide (A2pm->D-ala) (middle of chain) | extracellular space | - | WP_027408533.1 | -
Murein D,D-carboxypeptidase (murein5px4p) (periplasm) | H2O + Two disacharide linked murein units, pentapeptide crosslinked tetrapeptide (A2pm->D-ala) (middle of chain) → D-Alanine + Two disacharide linked murein units, tetrapeptide corsslinked tetrapeptide (A2pm->D-ala) (middle of chain) | extracellular space | 3.4.16.4 | WP_027407671.1 | -
Murein crosslinking transpeptidase 1B:(A2pm->A2pm) (periplasm) | Two linked disacharide pentapeptide murein units (uncrosslinked, middle of chain) → D-Alanyl-D-alanine + Two disacharide linked murein units, pentapeptide corsslinked tripeptide (A2pm->A2pm) (middle of chain) | extracellular space | - | WP_027408533.1 | -
Murein D,D-carboxypeptidase (murein5p5p) (periplasm) | H2O + Two linked disacharide pentapeptide murein units (uncrosslinked, middle of chain) → D-Alanine + Two linked disacharide pentapeptide and tetrapeptide murein units (uncrosslinked, middle of chain) | extracellular space | 3.4.16.4 | WP_027407671.1 | -
Murein D,D-carboxypeptidase (murein5p4p) (periplasm) | H2O + Two linked disacharide pentapeptide and tetrapeptide murein units (uncrosslinked, middle of chain) → D-Alanine + Two linked disacharide tetrapeptide murein units (uncrosslinked, middle of chain) | extracellular space | 3.4.16.4 | WP_027407671.1 | -
Ethanolamine ammonia-lyase | Ethanolamine → Acetaldehyde + Ammonium | cytosol | 4.3.1.7 | - | -
Fatty-acid-CoA ligase (decanoate transport via vectoral Co-A coupling) | ATP [cytosol] + CoA [cytosol] + Decanoate (n-C10:0) [periplasm] + H+ [periplasm] → AMP [cytosol] + Decanoyl-CoA (n-C10:0CoA) [cytosol] + H+ [cytosol] + Diphosphate [cytosol] | several | - | WP_027408791.1 or WP_027408794.1 or WP_027410163.1 | -
Fatty-acid-CoA ligase (dodecanoate transport via vectoral Co-A coupling) | ATP [cytosol] + CoA [cytosol] + Dodecanoate (n-C12:0) [periplasm] + H+ [periplasm] → AMP [cytosol] + Dodecanoyl-CoA (n-C12:0CoA) [cytosol] + H+ [cytosol] + Diphosphate [cytosol] | several | - | WP_027408791.1 or WP_027408794.1 or WP_027410163.1 | -
Fatty-acid-CoA thioesterase (dodecanoate) | Dodecanoyl-CoA (n-C12:0CoA) + H2O → CoA + Dodecanoate (n-C12:0) + H+ | cytosol | 3.1.2.2 | - | -
Acyl-[acyl-carrier-protein] synthetase  (n-C12:0) | Acyl carrier protein + ATP + Dodecanoate (n-C12:0) → AMP + Dodecanoyl-ACP (n-C12:0ACP) + Diphosphate | cytosol | 6.2.1. | WP_027409384.1 | -
Fatty-acid-CoA ligase (tetradecanoate transport via vectoral Co-A coupling) | ATP [cytosol] + CoA [cytosol] + H+ [periplasm] + Tetradecanoate (n-C14:0) [periplasm] → AMP [cytosol] + H+ [cytosol] + Diphosphate [cytosol] + Tetradecanoyl-CoA (n-C14:0CoA) [cytosol] | several | - | WP_027408791.1 or WP_027408794.1 or WP_027410163.1 | -
Fatty-acid-CoA thioesterase (tetradecanoate) | H2O + Tetradecanoyl-CoA (n-C14:0CoA) → CoA + H+ + Tetradecanoate (n-C14:0) | cytosol | 3.1.2.2 | - | -
Acyl-[acyl-carrier-protein] synthetase (n-C14:0) | Acyl carrier protein + ATP + Tetradecanoate (n-C14:0) → AMP + Myristoyl-ACP (n-C14:0ACP) + Diphosphate | cytosol | 6.2.1.20 | WP_027409384.1 | -
Fatty-acid-CoA ligase (tetradecenoate transport via vectoral Co-A coupling) | ATP [cytosol] + CoA [cytosol] + H+ [periplasm] + Tetradecenoate (n-C14:1) [periplasm] → AMP [cytosol] + H+ [cytosol] + Diphosphate [cytosol] + Tetradecenoyl-CoA (n-C14:1CoA) [cytosol] | several | - | WP_027408791.1 or WP_027408794.1 | -
Fatty-acid-CoA thioesterase (tetradecenoate) | H2O + Tetradecenoyl-CoA (n-C14:1CoA) → CoA + H+ + Tetradecenoate (n-C14:1) | cytosol | - | - | -
Fatty-acid-CoA ligase (hexadecanoate transport via vectoral Co-A coupling) | ATP [cytosol] + CoA [cytosol] + H+ [periplasm] + Hexadecanoate (n-C16:0) [periplasm] → AMP [cytosol] + H+ [cytosol] + Palmitoyl-CoA (n-C16:0CoA) [cytosol] + Diphosphate [cytosol] | several | - | WP_027408791.1 or WP_027408794.1 or WP_027410163.1 | -
Fatty-acid-CoA thioesterase (hexadecanoate) | H2O + Palmitoyl-CoA (n-C16:0CoA) → CoA + H+ + Hexadecanoate (n-C16:0) | cytosol | 3.1.2.22 | - | -
Acyl-[acyl-carrier-protein] synthetase  (n-C16:0) | Acyl carrier protein + ATP + Hexadecanoate (n-C16:0) → AMP + Palmitoyl-ACP (n-C16:0ACP) + Diphosphate | cytosol | 6.2.1.20 | WP_027409384.1 | -
Fatty-acid-CoA ligase (hexadecenoate transport via vectoral Co-A coupling) | ATP [cytosol] + CoA [cytosol] + H+ [periplasm] + Hexadecenoate (n-C16:1) [periplasm] → AMP [cytosol] + H+ [cytosol] + Hexadecenoyl-CoA (n-C16:1CoA) [cytosol] + Diphosphate [cytosol] | several | - | WP_027408791.1 or WP_027408794.1 | -
Fatty-acid-CoA ligase (octadecanoate transport via vectoral Co-A coupling) | ATP [cytosol] + CoA [cytosol] + H+ [periplasm] + Octadecanoate (n-C18:0) [periplasm] → AMP [cytosol] + H+ [cytosol] + Diphosphate [cytosol] + Stearoyl-CoA (n-C18:0CoA) [cytosol] | several | - | WP_027408791.1 or WP_027408794.1 | -
Fatty-acid-CoA thioesterase (octadecanoate) | H2O + Stearoyl-CoA (n-C18:0CoA) → CoA + H+ + Octadecanoate (n-C18:0) | cytosol | 3.1.2.2 | - | -
Acyl-[acyl-carrier-protein] synthetase  (n-C18:0) | Acyl carrier protein + ATP + Octadecanoate (n-C18:0) → AMP + Octadecanoyl-ACP (n-C18:0ACP) + Diphosphate | cytosol | 6.2.1.20 | WP_027409384.1 | -
Fatty-acid-CoA ligase (octadecenoate transport via vectoral Co-A coupling) | ATP [cytosol] + CoA [cytosol] + H+ [periplasm] + Octadecenoate (n-C18:1) [periplasm] → AMP [cytosol] + H+ [cytosol] + Octadecenoyl-CoA (n-C18:1CoA) [cytosol] + Diphosphate [cytosol] | several | - | WP_027408791.1 or WP_027408794.1 | -
Fatty-acid-CoA thioesterase (octadecenoate) | H2O + Octadecenoyl-CoA (n-C18:1CoA) → CoA + H+ + Octadecenoate (n-C18:1) | cytosol | - | - | -
Acyl-[acyl-carrier-protein] synthetase  (n-C18:1) | Acyl carrier protein + ATP + Octadecenoate (n-C18:1) → AMP + Cis-octadec-11-enoyl-[acyl-carrier protein] (n-C18:1) + Diphosphate | cytosol | - | WP_027409384.1 | -
Fatty-acid-CoA ligase (hexanoate transport via vectoral Co-A coupling) | ATP [cytosol] + CoA [cytosol] + H+ [periplasm] + Hexanoate (n-C6:0) [periplasm] → AMP [cytosol] + H+ [cytosol] + Hexanoyl-CoA (n-C6:0CoA) [cytosol] + Diphosphate [cytosol] | several | - | WP_027408791.1 or WP_027408794.1 or WP_027410163.1 | -
Fatty-acid-CoA thioesterase (hexanoate) | H2O + Hexanoyl-CoA (n-C6:0CoA) → CoA + H+ + Hexanoate (n-C6:0) | cytosol | - | - | -
Fatty-acid-CoA ligase (octanoate transport via vectoral Co-A coupling) | ATP [cytosol] + CoA [cytosol] + H+ [periplasm] + Octanoate (n-C8:0) [periplasm] → AMP [cytosol] + H+ [cytosol] + Octanoyl-CoA (n-C8:0CoA) [cytosol] + Diphosphate [cytosol] | several | - | WP_027408791.1 or WP_027408794.1 or WP_027410163.1 | -
Glucosamine-1-phosphate N-acetyltransferase | Acetyl-CoA + D-Glucosamine 1-phosphate → N-Acetyl-D-glucosamine 1-phosphate + CoA + H+ | cytosol | 2.3.1.157 | WP_027410131.1 | -
UDP-N-acetylglucosamine diphosphorylase | N-Acetyl-D-glucosamine 1-phosphate + H+ + UTP → Diphosphate + UDP-N-acetyl-D-glucosamine | cytosol | 2.7.7.23 | WP_027410131.1 | -
UDP-N-acetylglucosamine 1-carboxyvinyltransferase | Phosphoenolpyruvate + UDP-N-acetyl-D-glucosamine → Phosphate + UDP-N-acetyl-3-O-(1-carboxyvinyl)-D-glucosamine | cytosol | 2.5.1.7 | WP_027408003.1 or WP_027408043.1 | -
UDP-N-acetylenolpyruvoylglucosamine reductase | H+ + NADPH + UDP-N-acetyl-3-O-(1-carboxyvinyl)-D-glucosamine → NADP+ + UDP-N-acetylmuramate | cytosol | 1.3.1.98 | WP_027408224.1 | -
UDP-N-acetylmuramoyl-L-alanine synthetase | L-Alanine + ATP + UDP-N-acetylmuramate → ADP + H+ + Phosphate + UDP-N-acetylmuramoyl-L-alanine | cytosol | 6.3.2.8 | WP_027409619.1 | -
UDP-N-acetylmuramoyl-L-alanyl-D-glutamate synthetase | ATP + D-Glutamate + UDP-N-acetylmuramoyl-L-alanine → ADP + H+ + Phosphate + UDP-N-acetylmuramoyl-L-alanyl-D-glutamate | cytosol | 6.3.2.9 | WP_084278873.1 | -
UDP-N-acetylmuramoyl-L-alanyl-D-glutamyl-meso-2,6-diaminopimelate synthetase | Meso-2,6-Diaminoheptanedioate + ATP + UDP-N-acetylmuramoyl-L-alanyl-D-glutamate → ADP + H+ + Phosphate + UDP-N-acetylmuramoyl-L-alanyl-D-gamma-glutamyl-meso-2,6-diaminopimelate | cytosol | 6.3.2.13 | WP_027408229.1 | -
UTP-glucose-1-phosphate uridylyltransferase (irreversible) | D-Glucose 1-phosphate + H+ + UTP → Diphosphate + UDPglucose | cytosol | 2.7.7.9 | WP_027409266.1 | -
UDPglucose 6-dehydrogenase | H2O + 2 NAD+ + UDPglucose → 3 H+ + 2 NADH + UDP-D-glucuronate | cytosol | 1.1.1.22 | WP_027408899.1 or WP_027409238.1 or WP_027409259.1 | -
GDP-mannose phyrophosphatase | GDP-D-mannose + H2O → GMP + 2 H+ + D-Mannose 1-phosphate | cytosol | 3.6.1.21 | - | -
Glutamine-fructose-6-phosphate transaminase | D-Fructose 6-phosphate + L-Glutamine → D-Glucosamine 6-phosphate + L-Glutamate | cytosol | 2.6.1.16 | WP_027410624.1 | -
Phosphoglucosamine mutase | D-Glucosamine 1-phosphate ⇌ D-Glucosamine 6-phosphate | cytosol | 5.4.2.10 | WP_027410623.1 | -
Glutamate racemase | D-Glutamate ⇌ L-Glutamate | cytosol | 5.1.1.3 | WP_027409512.1 | -
Murein D,D-carboxypeptidase (murein5p3p) (periplasm) | H2O + Two linked disacharide pentapeptide and tripeptide murein units (uncrosslinked, middle of chain) → D-Alanine + Two linked disacharide tetrapeptide and tripeptide murein units (uncrosslinked, middle of chain) | extracellular space | 3.4.16.4 | WP_027407671.1 | -
Myo-inositol 1-phosphatase | H2O + 1D-myo-Inositol 1-phosphate → Myo-Inositol + Phosphate | cytosol | 3.1.3.25 | WP_027408278.1 | -
Undecaprenyl-diphosphatase | H2O + Undecaprenyl diphosphate → H+ + Phosphate + Undecaprenyl phosphate | cytosol | - | WP_027407883.1 or WP_027407949.1 or WP_027410012.1 or WP_035099164.1 | -
Acyl-[acyl-carrier-protein] synthetase  (n-C16:1) | Acyl carrier protein + ATP + Hexadecenoate (n-C16:1) → AMP + Cis-hexadec-9-enoyl-[acyl-carrier protein] (n-C16:1) + Diphosphate | cytosol | - | WP_027409384.1 | -
Acyl-[acyl-carrier-protein] synthetase  (n-C10:0) | Acyl carrier protein + ATP + Decanoate (n-C10:0) → AMP + Decanoyl-ACP (n-C10:0ACP) + Diphosphate | cytosol | 6.2.1.20 | WP_027409384.1 | -
Fatty-acyl-ACP hydrolase | Decanoyl-ACP (n-C10:0ACP) + H2O → Acyl carrier protein + Decanoate (n-C10:0) + H+ | cytosol | 3.1.2.21 | - | -
Acyl-[acyl-carrier-protein] synthetase  (n-C8:0) | Acyl carrier protein + ATP + Octanoate (n-C8:0) → AMP + Octanoyl-ACP (n-C8:0ACP) + Diphosphate | cytosol | 6.2.1. | WP_027409384.1 | -
Fatty-acyl-ACP hydrolase | H2O + Octanoyl-ACP (n-C8:0ACP) → Acyl carrier protein + H+ + Octanoate (n-C8:0) | cytosol | 3.1.2.21 | - | -

Subsystem: Cell Envelope Biosynthesis